Organism: Cohnella herbarum. Proteins placed by automatic annotation (unreviewed entries).

Sub-pathway: 5-aminolevulinate from L-glutamyl-tRNA(Glu)
Step 1 of 2: glutamyl-tRNA reductase (EC 1.2.1.70). Genes: hemA (HH215_00345, A0A7Z2VF59)
  (S)-4-amino-5-oxopentanoate + tRNA(Glu) + NADP(+) = L-glutamyl-tRNA(Glu) + NADPH + H(+) [RHEA:12344]
Step 2 of 2: glutamate-1-semialdehyde 2,1-aminomutase (EC 5.4.3.8). Genes: hemL (HH215_00380, A0A7Z2ZK65), hemL (HH215_17385, A0A7Z2ZMF2)
  (S)-4-amino-5-oxopentanoate = 5-aminolevulinate [RHEA:14265]

Sub-pathway: coproporphyrinogen-III from 5-aminolevulinate
Step 1 of 4: porphobilinogen synthase (EC 4.2.1.24). Genes: hemB (HH215_00370, A0A7Z2ZJH2)
  2 5-aminolevulinate = porphobilinogen + 2 H2O + H(+) [RHEA:24064]
Step 4 of 4: uroporphyrinogen decarboxylase (EC 4.1.1.37). Genes: hemE (HH215_11670, A0A7Z2VIV3)
  uroporphyrinogen III + 4 H(+) = coproporphyrinogen III + 4 CO2 [RHEA:19865]

Pathway: protoporphyrin-IX biosynthesis (porphyrin-containing compound metabolism) in Cohnella herbarum.
